Protein neddylation in Citrus unshiu

Class: Protein modification. Proteins placed by automatic annotation (unreviewed entries).

Other members. Genes: CUMW_174480 (A0A2H5PWQ2)
